Organism: Flagellimonas olearia. Proteins placed by automatic annotation (unreviewed entries).

Sub-pathway: UMP from uridine
Step 1 of 1: uridine/cytidine kinase (EC 2.7.1.48). Genes: DN53_02820 (A0A444VQS6)
  cytidine + ATP = CMP + ADP + H(+) [RHEA:24674]
  uridine + ATP = UMP + ADP + H(+) [RHEA:16825]

Pathway: UMP biosynthesis via salvage pathway (pyrimidine metabolism) in Flagellimonas olearia.
